A KEGG organism pathway
Organism: Hydractinia symbiolongicarpus (Eukaryotes > Animals > other Eumetazoa > Cnidarians)
Projected from a reference pathway through KEGG orthologs, so not all of it need apply to this organism.

Reactions
* Phenylpyruvate <=> L-Phenylalanine. L-Phenylalanine + 2-Oxoglutarate <=> Phenylpyruvate + L-Glutamate (R00694, EC 2.6.1.1, 2.6.1.5). Catalysed by tyrosine aminotransferase: 130614155; aspartate aminotransferase, cytoplasmic: 130644849, 130645968; aspartate aminotransferase, mitochondrial: 130613700.
* Phenylpyruvate => 2-Hydroxyphenylacetate. Phenylpyruvate + Oxygen <=> 2-Hydroxyphenylacetate + CO2 (R01372, EC 1.13.11.27). Catalysed by 4-hydroxyphenylpyruvate dioxygenase: 130623328.
* Phenylpyruvate <=> 2-Hydroxy-3-phenylpropenoate (R01378, EC 5.3.2.1). Catalysed by phenylpyruvate tautomerase: 130624085.
* 2-Phenylacetamide => Phenylacetic acid. 2-Phenylacetamide + H2O <=> Phenylacetic acid + Ammonia (R02540, EC 3.5.1.4). Catalysed by amidase: 130628752, 130641078, 130641079.
* Phenethylamine <=> Phenylacetaldehyde. Phenethylamine + Oxygen + H2O <=> Phenylacetaldehyde + Ammonia + Hydrogen peroxide (R02613, EC 1.4.3.21, 1.4.3.4). Catalysed by monoamine oxidase: 130644454; primary-amine oxidase: 130646040, 130657474.
* L-Phenylalanine => L-Tyrosine. Tetrahydrobiopterin + L-Phenylalanine + Oxygen <=> Dihydrobiopterin + L-Tyrosine + H2O (R01795, EC 1.14.16.1). Catalysed by phenylalanine-4-hydroxylase: 130654060.

This pathway is Phenylalanine metabolism - Hydractinia symbiolongicarpus.
KEGG pathway hsy00360
Class: Metabolism > Amino acid metabolism
